Organism: Lotus japonicus
Source: MapMan bin assignment (MapMan store resource 543)

Genes assigned to this bin (1):
- lotjagi3g1v0375000

MapMan bin: Cell division > peroxisome de novo formation > PEX3-recruiting component PEX16
Identifier: 13.7.3
Parent bin: Cell division > peroxisome de novo formation
